Riboflavin biosynthesis in Mycobacterium seoulense

Class: Cofactor biosynthesis. Proteins placed by automatic annotation (unreviewed entries).

Sub-pathway: 2-hydroxy-3-oxobutyl phosphate from D-ribulose 5-phosphate
Step 1 of 1: 3,4-dihydroxy-2-butanone-4-phosphate synthase (EC 4.1.99.12). Genes: ribA1 (MSEO_15720, A0A7I7NWV8)
  D-ribulose 5-phosphate = (2S)-2-hydroxy-3-oxobutyl phosphate + formate + H(+) [RHEA:18457]
Step 1 of 1: 3,4-dihydroxy-2-butanone-4-phosphate synthase (EC 4.1.99.12); GTP cyclohydrolase II (EC 3.5.4.25). Genes: ribBA (MSEO_08690, A0A7I7NVW3)
  D-ribulose 5-phosphate = (2S)-2-hydroxy-3-oxobutyl phosphate + formate + H(+) [RHEA:18457]
  GTP + 4 H2O = 2,5-diamino-6-hydroxy-4-(5-phosphoribosylamino)-pyrimidine + formate + 2 phosphate + 3 H(+) [RHEA:23704]

Sub-pathway: 5-amino-6-(D-ribitylamino)uracil from GTP
Step 2 of 4: diaminohydroxyphosphoribosylaminopyrimidine deaminase (EC 3.5.4.26); 5-amino-6-(5-phosphoribosylamino)uracil reductase (EC 1.1.1.193). Genes: ribG (MSEO_08630, A0A7I7NVZ3)
  2,5-diamino-6-hydroxy-4-(5-phosphoribosylamino)-pyrimidine + H2O + H(+) = 5-amino-6-(5-phospho-D-ribosylamino)uracil + NH4(+) [RHEA:21868]
  5-amino-6-(5-phospho-D-ribitylamino)uracil + NADP(+) = 5-amino-6-(5-phospho-D-ribosylamino)uracil + NADPH + H(+) [RHEA:17845]

Sub-pathway: riboflavin from 2-hydroxy-3-oxobutyl phosphate and 5-amino-6-(D-ribitylamino)uracil
Step 1 of 2: 6,7-dimethyl-8-ribityllumazine synthase (EC 2.5.1.78). Genes: ribH (MSEO_08700, A0A7I7NUX2)
  (2S)-2-hydroxy-3-oxobutyl phosphate + 5-amino-6-(D-ribitylamino)uracil = 6,7-dimethyl-8-(1-D-ribityl)lumazine + phosphate + 2 H2O + H(+) [RHEA:26152]
